Organism: Natronoarchaeum philippinense. Proteins placed by automatic annotation (unreviewed entries).

Sub-pathway: L-threonine from L-aspartate
Step 1 of 5: aspartate kinase (EC 2.7.2.4). Genes: SAMN06269185_2305 (A0A285NZI3)
  L-aspartate + ATP = 4-phospho-L-aspartate + ADP [RHEA:23776]
Step 4 of 5: homoserine kinase (EC 2.7.1.39). Genes: thrB (SAMN06269185_2947, A0A285P665)
  L-homoserine + ATP = O-phospho-L-homoserine + ADP + H(+) [RHEA:13985]
Step 5 of 5: threonine synthase (EC 4.2.3.1). Genes: SAMN06269185_3112 (A0A285P7M8)
  O-phospho-L-homoserine + H2O = L-threonine + phosphate [RHEA:10840]

Not placed at a step:
Other members. Genes: SAMN06269185_1165 (A0A285NBY0)

Pathway: L-threonine biosynthesis (amino-acid biosynthesis) in Natronoarchaeum philippinense.
